Organism: Canis lupus familiaris

Ligands in cell-cell communication lists:
S100A8: listed by ConnectomeDB2025; inferred from the human pair; PMID 27388991

Receptor: NPTN